Arachidonic acid metabolism in Drosophila mojavensis
Subsystem of Path2Models BMID000000141575, a genome-scale metabolic model of Drosophila mojavensis. It holds 6 reactions and 13 genes.
The model assigns no subsystems; reactions are grouped by the KEGG pathway of their KEGG reaction, so a group may be only a fragment of its pathway. Arrows are two-way because the pipeline did not curate directions.

1. Glutathione: 15-HPETE oxidoreductase, EC 1.11.1.9
   15(S)-HPETE(1-) + 2 glutathione <=> glutathione disulfide(2-) + H2O + 15(S)-HETE(1-)  (intracellular)
   Genes: Gtpx [Dmoj_GI16605]

2. Glutathione: 5-HPETE oxidoreductase, EC 1.11.1.9
   2 glutathione + 5(S)-HPTE <=> glutathione disulfide(2-) + H2O + 5-hydroxy-6E,8Z,11Z,14Z-icosatetraenoate  (intracellular)
   Genes: Gtpx [Dmoj_GI16605]

3. Phosphatidylcholine 2-acylhydrolase, EC 3.1.1.4
   arachidonate + 1-acylglycerophosphocholine <=> a 1,2-diacyl-sn-glycero-3-phosphocholine + H2O  (intracellular)
   Genes: LOC6586961 [Dmoj_GI10401] or GXIVsPLA2 [Dmoj_GI11872] or GIIIspla2 [Dmoj_GI14370] or LOC6583894 [Dmoj_GI15422] or iPLA2-VIA [Dmoj_GI16765] or sPLA2 [Dmoj_GI18761]

4. (7E,9E,11Z,14Z)-(5S,6S)-5,6-Epoxyicosa-7,9,11,14-tetraenoate hydrolase, EC 3.3.2.6
   H2O + leukotriene A4(1-) <=> leukotriene B4(1-)  (intracellular)
   Genes: LOC6575743 [Dmoj_GI17019]

5. (5-Glutamyl)-peptide:amino-acid 5-glutamyltransferase, EC 2.3.2.2
   H(+) + an L-amino acid + leukotriene C4 <=> 5-L-glutamyl amino acid + leukotriene D4  (intracellular)
   Genes: LOC6584183 [Dmoj_GI15585] or LOC6584438 [Dmoj_GI15734] or LOC6585471 [Dmoj_GI16193]

6. (5Z,13E)-(15S)-9alpha,11alpha-epidioxy-15-hydroxyprosta-5,13- dienoate E-isomerase, EC 5.3.99.3
   prostaglandin H2(1-) <=> prostaglandin E2  (intracellular)
   Genes: Su(P) [Dmoj_GI16712] or p23 [Dmoj_GI22609]

Genes: Gtpx, LOC6586961, GXIVsPLA2, GIIIspla2, LOC6583894, iPLA2-VIA, sPLA2, LOC6575743, LOC6584183, LOC6584438, LOC6585471, Su(P), p23